# Ppp1r14a
Organism: Rattus norvegicus (translated from human by orthology)
Modification: phosphorylation
Evidence: text mining, prediction, high-throughput screens or automatic expansion of pathway diagrams; not curated as such by hand; the effect may be indirect
Protein name: Protein phosphatase 1 regulatory subunit 14A

Proteins and sites reported downstream:
Ppp1r12a: Thr855 [REACH; PMID 22723981]